MapMan bin: Multi-process regulation > phosphatidylinositol and inositol phosphate system > degradation > inositol-phosphate monophosphatase (IMPL)
Species: Chlamydomonas reinhardtii
Database: MapMan bin assignment (PLAZA 5.0)
Identifier: 27.5.2.2
Parent bin: Multi-process regulation > phosphatidylinositol and inositol phosphate system > degradation

Genes assigned to this bin (2):
- CHLRE_02g085900v5 (inositol monophosphatase family protein)
- CHLRE_02g109600v5 (uncharacterized protein)
